Cell cycle organisation > mitosis and meiosis > sister chromatid separation > spindle assembly checkpoint machinery > checkpoint protein (MAD2)
Chara braunii, MapMan bin assignment (PLAZA 5.0)

Identifier: 13.3.4.5.4
Parent bin: Cell cycle organisation > mitosis and meiosis > sister chromatid separation > spindle assembly checkpoint machinery

Genes assigned to this bin (1):
- CBR_g22979
